AMP biosynthesis via salvage pathway in Psychroflexus torquis ATCC 700755

Class: Purine metabolism. Proteins placed by automatic annotation (unreviewed entries).

Sub-pathway: AMP from ADP
Step 1 of 1: adenylate kinase (EC 2.7.4.3). Genes: adk (P700755_000347, K4IBT4)
  AMP + ATP = 2 ADP [RHEA:12973]

Sub-pathway: AMP from adenine
Step 1 of 1: adenine phosphoribosyltransferase (EC 2.4.2.7). Genes: apt (P700755_003196, K4IJ49)
  AMP + diphosphate = 5-phospho-alpha-D-ribose 1-diphosphate + adenine [RHEA:16609]
